Alanine, aspartate and glutamate metabolism - Vagococcus zengguangii
KEGG pathway vao00250
Organism: Vagococcus zengguangii (Prokaryotes > Bacteria > Bacilli > Vagococcus)
Projected from a reference pathway through KEGG orthologs, so not all of it need apply to this organism.
Only part of this genome's gene assignments is listed here.
Class: Metabolism > Amino acid metabolism

## Reactions
L-Glutamate => L-Glutamine. ATP + L-Glutamate + Ammonia <=> ADP + Orthophosphate + L-Glutamine (R00253, EC 6.3.1.2). Catalysed by glutamine synthetase: glnA (FA707_03070).
L-Glutamine => Ammonia + L-Glutamate. L-Glutamine + H2O <=> L-Glutamate + Ammonia (R00256, EC 3.5.1.2, 6.3.5.5). Catalysed by carbamoyl-phosphate synthase large subunit: carB (FA707_05335); carbamoyl-phosphate synthase small subunit: carA (FA707_05330); phosphoribosylformylglycinamidine synthase subunit PurQ / glutaminase: purQ (FA707_06070).
L-Glutamine => Carbamoyl phosphate. 2 ATP + L-Glutamine + HCO3- + H2O <=> 2 ADP + Orthophosphate + L-Glutamate + Carbamoyl phosphate (R00575, EC 6.3.5.5). Catalysed by carbamoyl-phosphate synthase large subunit: carB; carbamoyl-phosphate synthase small subunit: carA.
L-Alanine <=> Pyruvate. L-Alanine + 2-Oxoglutarate <=> Pyruvate + L-Glutamate (R00258, EC 2.6.1.2). Catalysed by alanine-synthesizing transaminase: FA707_08225.
Pyruvate => L-Alanine. L-Alanine + NAD+ + H2O <=> Pyruvate + Ammonia + NADH + H+ (R00396, EC 1.4.1.1). Catalysed by alanine dehydrogenase: ald (FA707_10320).
L-Aspartate => L-Asparagine. ATP + L-Aspartate + Ammonia <=> AMP + Diphosphate + L-Asparagine (R00483, EC 6.3.1.1). Catalysed by aspartate--ammonia ligase: FA707_06325.
L-Aspartate => Fumarate. L-Aspartate <=> Fumarate + Ammonia (R00490, EC 4.3.1.1). Catalysed by aspartate ammonia-lyase: FA707_04485.
L-Aspartate <=> L-Asparagine. ATP + L-Aspartate + L-Glutamine + H2O <=> AMP + Diphosphate + L-Asparagine + L-Glutamate (R00578, EC 6.3.5.4). Catalysed by asparagine synthase (glutamine-hydrolysing): asnB (FA707_02200).
N-(L-Arginino)succinate => Fumarate. N-(L-Arginino)succinate <=> Fumarate + L-Arginine (R01086, EC 4.3.2.1). Catalysed by argininosuccinate lyase: argH (FA707_00710).
